Glycerolipid metabolism in Danio rerio (part 2 of 2)

Class: Lipid metabolism. Proteins placed by automatic annotation (unreviewed entries).

Member: retinol O-fatty-acyltransferase (EC 2.3.1.76); diacylglycerol O-acyltransferase (EC 2.3.1.20). Genes: dgat1b (A0A8M9NZ90)
  1-octadecanoyl-2-(5Z,8Z,11Z,14Z-eicosatetraenoyl)-sn-glycerol + (9Z)-octadecenoyl-CoA = 1-octadecanoyl-2-(5Z,8Z,11Z,14Z)-eicosatetraenoyl-3-(9Z)-octadecenoyl-sn-glycerol + CoA [RHEA:38307]
  1-O-(9Z-octadecenyl)-glycerol + (9Z)-octadecenoyl-CoA = 1-O-(9Z-octadecyl)-3-(9Z-octadecenoyl)-glycerol + CoA [RHEA:55340]
  2-(9Z-octadecenoyl)-glycerol + hexadecanoyl-CoA = 1-hexadecanoyl-2-(9Z-octadecenoyl)-sn-glycerol + CoA [RHEA:38071]
  all-trans-retinol + an acyl-CoA = an all-trans-retinyl ester + CoA [RHEA:11488]
  hexadecane-1,2-diol + 2 hexadecanoyl-CoA = 1,2-O,O-dihexadecanoyl-1,2-hexadecanediol + 2 CoA [RHEA:38211]
  hexadecan-1-ol + hexadecanoyl-CoA = hexadecyl hexadecanoate + CoA [RHEA:38167]
  1,2-di-(9Z-octadecenoyl)-glycerol + (9Z)-octadecenoate + H(+) = 1,2,3-tri-(9Z-octadecenoyl)-glycerol + H2O [RHEA:38379]
  1,2-di-(9Z-octadecenoyl)-sn-glycerol + hexadecanoyl-CoA = 1,2-di-(9Z)-octadecenoyl-3-hexadecanoyl-sn-glycerol + CoA [RHEA:38163]
  2,3-di-(9Z)-octadecenoyl-sn-glycerol + (9Z)-octadecenoyl-CoA = 1,2,3-tri-(9Z-octadecenoyl)-glycerol + CoA [RHEA:38439]
  1,2-di-(9Z-octadecenoyl)-sn-glycerol + (9Z)-octadecenoyl-CoA = 1,2,3-tri-(9Z-octadecenoyl)-glycerol + CoA [RHEA:38219]
  1-O-(9Z-octadecyl)-3-(9Z-octadecenoyl)-glycerol + (9Z)-octadecenoyl-CoA = 1-O-(9Z-octadecenyl)-2,3-di-(9Z-octadecenoyl)glycerol + CoA [RHEA:55344]
  hexadecane-1,2-diol + hexadecanoyl-CoA = 2-hydroxyhexadecyl hexadecanoate + CoA [RHEA:38171]
  1,3-di-(9Z-octadecenoyl)-glycerol + (9Z)-octadecenoyl-CoA = 1,2,3-tri-(9Z-octadecenoyl)-glycerol + CoA [RHEA:38435]
  an acyl-CoA + a 1,2-diacyl-sn-glycerol = a triacyl-sn-glycerol + CoA [RHEA:10868]
  all-trans-retinol + hexadecanoyl-CoA = all-trans-retinyl hexadecanoate + CoA [RHEA:38175]
  13-cis-retinol + hexadecanoyl-CoA = 13-cis-retinyl hexadecanoate + CoA [RHEA:55296]
  2-(9Z-octadecenoyl)-glycerol + (9Z)-octadecenoyl-CoA = 1,2-di-(9Z-octadecenoyl)-sn-glycerol + CoA [RHEA:37911]
  1-(9Z-octadecenoyl)-glycerol + (9Z)-octadecenoyl-CoA = 1,2-di-(9Z-octadecenoyl)-glycerol + CoA [RHEA:37915]
Member: retinol O-fatty-acyltransferase (EC 2.3.1.76); diacylglycerol O-acyltransferase (EC 2.3.1.20). Genes: dgat1b (Q6DHG2)
  1,3-di-(9Z-octadecenoyl)-glycerol + (9Z)-octadecenoyl-CoA = 1,2,3-tri-(9Z-octadecenoyl)-glycerol + CoA [RHEA:38435]
  all-trans-retinol + an acyl-CoA = an all-trans-retinyl ester + CoA [RHEA:11488]
  1,2-di-(9Z-octadecenoyl)-glycerol + (9Z)-octadecenoate + H(+) = 1,2,3-tri-(9Z-octadecenoyl)-glycerol + H2O [RHEA:38379]
  hexadecane-1,2-diol + hexadecanoyl-CoA = 2-hydroxyhexadecyl hexadecanoate + CoA [RHEA:38171]
  2-(9Z-octadecenoyl)-glycerol + hexadecanoyl-CoA = 1-hexadecanoyl-2-(9Z-octadecenoyl)-sn-glycerol + CoA [RHEA:38071]
  2,3-di-(9Z)-octadecenoyl-sn-glycerol + (9Z)-octadecenoyl-CoA = 1,2,3-tri-(9Z-octadecenoyl)-glycerol + CoA [RHEA:38439]
  1-octadecanoyl-2-(5Z,8Z,11Z,14Z-eicosatetraenoyl)-sn-glycerol + (9Z)-octadecenoyl-CoA = 1-octadecanoyl-2-(5Z,8Z,11Z,14Z)-eicosatetraenoyl-3-(9Z)-octadecenoyl-sn-glycerol + CoA [RHEA:38307]
  1-O-(9Z-octadecenyl)-glycerol + (9Z)-octadecenoyl-CoA = 1-O-(9Z-octadecyl)-3-(9Z-octadecenoyl)-glycerol + CoA [RHEA:55340]
  1,2-di-(9Z-octadecenoyl)-sn-glycerol + (9Z)-octadecenoyl-CoA = 1,2,3-tri-(9Z-octadecenoyl)-glycerol + CoA [RHEA:38219]
  hexadecane-1,2-diol + 2 hexadecanoyl-CoA = 1,2-O,O-dihexadecanoyl-1,2-hexadecanediol + 2 CoA [RHEA:38211]
  1,2-di-(9Z-octadecenoyl)-sn-glycerol + hexadecanoyl-CoA = 1,2-di-(9Z)-octadecenoyl-3-hexadecanoyl-sn-glycerol + CoA [RHEA:38163]
  2-(9Z-octadecenoyl)-glycerol + (9Z)-octadecenoyl-CoA = 1,2-di-(9Z-octadecenoyl)-sn-glycerol + CoA [RHEA:37911]
  1-(9Z-octadecenoyl)-glycerol + (9Z)-octadecenoyl-CoA = 1,2-di-(9Z-octadecenoyl)-glycerol + CoA [RHEA:37915]
  hexadecan-1-ol + hexadecanoyl-CoA = hexadecyl hexadecanoate + CoA [RHEA:38167]
  1-O-(9Z-octadecyl)-3-(9Z-octadecenoyl)-glycerol + (9Z)-octadecenoyl-CoA = 1-O-(9Z-octadecenyl)-2,3-di-(9Z-octadecenoyl)glycerol + CoA [RHEA:55344]
  all-trans-retinol + hexadecanoyl-CoA = all-trans-retinyl hexadecanoate + CoA [RHEA:38175]
  13-cis-retinol + hexadecanoyl-CoA = 13-cis-retinyl hexadecanoate + CoA [RHEA:55296]
  an acyl-CoA + a 1,2-diacyl-sn-glycerol = a triacyl-sn-glycerol + CoA [RHEA:10868]
Member: diacylglycerol kinase (ATP) (EC 2.7.1.107). Genes: si:dkey-172j4.3 (A0A8M2BJQ6), dgkh (A0A8M3B2L0)
  1,2-di-(9Z-octadecenoyl)-sn-glycerol + ATP = 1,2-di-(9Z-octadecenoyl)-sn-glycero-3-phosphate + ADP + H(+) [RHEA:40327]
  a 1,2-diacyl-sn-glycerol + ATP = a 1,2-diacyl-sn-glycero-3-phosphate + ADP + H(+) [RHEA:10272]
Member: diacylglycerol kinase (ATP) (EC 2.7.1.107). Genes: dgki (A0A8M3ARE4)
  1,2-di-(9Z-octadecenoyl)-sn-glycerol + ATP = 1,2-di-(9Z-octadecenoyl)-sn-glycero-3-phosphate + ADP + H(+) [RHEA:40327]
  a 1,2-diacyl-sn-glycerol + ATP = a 1,2-diacyl-sn-glycero-3-phosphate + ADP + H(+) [RHEA:10272]
  1-octadecanoyl-2-(5Z,8Z,11Z,14Z-eicosatetraenoyl)-sn-glycerol + ATP = 1-octadecanoyl-2-(5Z,8Z,11Z,14Z-eicosatetraenoyl)-sn-glycero-3-phosphate + ADP + H(+) [RHEA:40323]
Member: diacylglycerol kinase (ATP) (EC 2.7.1.107); alkylglycerol kinase (EC 2.7.1.93). Genes: dgkza (A0A8M3B4A5)
  1,2-di-(9Z-octadecenoyl)-sn-glycerol + ATP = 1,2-di-(9Z-octadecenoyl)-sn-glycero-3-phosphate + ADP + H(+) [RHEA:40327]
  a 1,2-diacyl-sn-glycerol + ATP = a 1,2-diacyl-sn-glycero-3-phosphate + ADP + H(+) [RHEA:10272]
  1-octadecanoyl-2-(5Z,8Z,11Z,14Z-eicosatetraenoyl)-sn-glycerol + ATP = 1-octadecanoyl-2-(5Z,8Z,11Z,14Z-eicosatetraenoyl)-sn-glycero-3-phosphate + ADP + H(+) [RHEA:40323]
  1,2-didecanoyl-sn-glycerol + ATP = 1,2-didecanoyl-sn-glycero-3-phosphate + ADP + H(+) [RHEA:43428]
  a 1-O-alkyl-sn-glycerol + ATP = a 1-O-alkyl-sn-glycero-3-phosphate + ADP + H(+) [RHEA:16937]
  1-O-hexadecyl-2-acetyl-sn-glycerol + ATP = 1-O-hexadecyl-2-acetyl-sn-glycero-3-phosphate + ADP + H(+) [RHEA:41676]
  1-O-hexadecyl-sn-glycerol + ATP = 1-O-hexadecyl-sn-glycero-3-phosphate + ADP + H(+) [RHEA:41672]
  1-O-alkyl-2-acyl-sn-glycerol + ATP = 1-O-alkyl-2-acyl-sn-glycero-3-phosphate + ADP + H(+) [RHEA:44072]
  1-O-hexadecyl-2-(9Z-octadecenoyl)-sn-glycerol + ATP = 1-O-hexadecyl-2-(9Z-octadecenoyl)-sn-glycero-3-phosphate + ADP + H(+) [RHEA:40407]
  1-O-hexadecyl-2-(5Z,8Z,11Z,14Z-eicosatetraenoyl)-sn-glycerol + ATP = 1-O-hexadecyl-2-(5Z,8Z,11Z,14Z-eicosatetraenoyl)-sn-glycero-3-phosphate + ADP + H(+) [RHEA:40403]
  1-hexadecanoyl-2-(9Z-octadecenoyl)-sn-glycerol + ATP = 1-hexadecanoyl-2-(9Z-octadecenoyl)-sn-glycero-3-phosphate + ADP + H(+) [RHEA:43416]
  1-eicosanoyl-2-(5Z,8Z,11Z,14Z)-eicosatetraenoyl-sn-glycerol + ATP = 1-eicosanoyl-2-(5Z,8Z,11Z,14Z)-eicosatetraenoyl-sn-glycero-3-phosphate + ADP + H(+) [RHEA:40331]
  1,2-di-(5Z,8Z,11Z,14Z)-eicosatetraenoyl-sn-glycerol + ATP = 1,2-di-(5Z,8Z,11Z,14Z)-eicosatetraenoyl-sn-glycero-3-phosphate + ADP + H(+) [RHEA:40351]
  1-hexadecanoyl-2-(5Z,8Z,11Z,14Z-eicosatetraenoyl)-sn-glycerol + ATP = 1-hexadecanoyl-2-(5Z,8Z,11Z,14Z-eicosatetraenoyl)-sn-glycero-3-phosphate + ADP + H(+) [RHEA:40335]
  1,2-ditetradecanoyl-sn-glycerol + ATP = 1,2-ditetradecanoyl-sn-glycero-3-phosphate + ADP + H(+) [RHEA:43444]
  1-(9Z-octadecenoyl)-2-hexadecanoyl-sn-glycerol + ATP = 1-(9Z)-octadecenoyl-2-hexadecanoyl-sn-glycero-3-phosphate + ADP + H(+) [RHEA:43420]
  1-octadecanoyl-2-(4Z,7Z,10Z,13Z,16Z,19Z-docosahexaenoyl)-sn-glycerol + ATP = 1-octadecanoyl-2-(4Z,7Z,10Z,13Z,16Z,19Z-docosahexaenoyl)-sn-glycero-3-phosphate + ADP + H(+) [RHEA:40359]
  1-octadecanoyl-2-(9Z-octadecenoyl)-sn-glycerol + ATP = 1-octadecanoyl-2-(9Z-octadecenoyl)-sn-glycero-3-phosphate + ADP + H(+) [RHEA:43424]
Member: diacylglycerol kinase (ATP) (EC 2.7.1.107); alkylglycerol kinase (EC 2.7.1.93). Genes: dgkzb (A0A8M2BLW1)
  1,2-di-(9Z-octadecenoyl)-sn-glycerol + ATP = 1,2-di-(9Z-octadecenoyl)-sn-glycero-3-phosphate + ADP + H(+) [RHEA:40327]
  a 1,2-diacyl-sn-glycerol + ATP = a 1,2-diacyl-sn-glycero-3-phosphate + ADP + H(+) [RHEA:10272]
  1-octadecanoyl-2-(5Z,8Z,11Z,14Z-eicosatetraenoyl)-sn-glycerol + ATP = 1-octadecanoyl-2-(5Z,8Z,11Z,14Z-eicosatetraenoyl)-sn-glycero-3-phosphate + ADP + H(+) [RHEA:40323]
  1,2-didecanoyl-sn-glycerol + ATP = 1,2-didecanoyl-sn-glycero-3-phosphate + ADP + H(+) [RHEA:43428]
  a 1-O-alkyl-sn-glycerol + ATP = a 1-O-alkyl-sn-glycero-3-phosphate + ADP + H(+) [RHEA:16937]
  1-O-alkyl-2-acyl-sn-glycerol + ATP = 1-O-alkyl-2-acyl-sn-glycero-3-phosphate + ADP + H(+) [RHEA:44072]
  1-O-hexadecyl-2-acetyl-sn-glycerol + ATP = 1-O-hexadecyl-2-acetyl-sn-glycero-3-phosphate + ADP + H(+) [RHEA:41676]
  1-O-hexadecyl-sn-glycerol + ATP = 1-O-hexadecyl-sn-glycero-3-phosphate + ADP + H(+) [RHEA:41672]
  1-O-hexadecyl-2-(5Z,8Z,11Z,14Z-eicosatetraenoyl)-sn-glycerol + ATP = 1-O-hexadecyl-2-(5Z,8Z,11Z,14Z-eicosatetraenoyl)-sn-glycero-3-phosphate + ADP + H(+) [RHEA:40403]
  1-hexadecanoyl-2-(9Z-octadecenoyl)-sn-glycerol + ATP = 1-hexadecanoyl-2-(9Z-octadecenoyl)-sn-glycero-3-phosphate + ADP + H(+) [RHEA:43416]
  1-O-hexadecyl-2-(9Z-octadecenoyl)-sn-glycerol + ATP = 1-O-hexadecyl-2-(9Z-octadecenoyl)-sn-glycero-3-phosphate + ADP + H(+) [RHEA:40407]
  1-hexadecanoyl-2-(5Z,8Z,11Z,14Z-eicosatetraenoyl)-sn-glycerol + ATP = 1-hexadecanoyl-2-(5Z,8Z,11Z,14Z-eicosatetraenoyl)-sn-glycero-3-phosphate + ADP + H(+) [RHEA:40335]
  1,2-di-(5Z,8Z,11Z,14Z)-eicosatetraenoyl-sn-glycerol + ATP = 1,2-di-(5Z,8Z,11Z,14Z)-eicosatetraenoyl-sn-glycero-3-phosphate + ADP + H(+) [RHEA:40351]
  1-eicosanoyl-2-(5Z,8Z,11Z,14Z)-eicosatetraenoyl-sn-glycerol + ATP = 1-eicosanoyl-2-(5Z,8Z,11Z,14Z)-eicosatetraenoyl-sn-glycero-3-phosphate + ADP + H(+) [RHEA:40331]
  1-(9Z-octadecenoyl)-2-hexadecanoyl-sn-glycerol + ATP = 1-(9Z)-octadecenoyl-2-hexadecanoyl-sn-glycero-3-phosphate + ADP + H(+) [RHEA:43420]
  1-octadecanoyl-2-(9Z-octadecenoyl)-sn-glycerol + ATP = 1-octadecanoyl-2-(9Z-octadecenoyl)-sn-glycero-3-phosphate + ADP + H(+) [RHEA:43424]
  1-octadecanoyl-2-(4Z,7Z,10Z,13Z,16Z,19Z-docosahexaenoyl)-sn-glycerol + ATP = 1-octadecanoyl-2-(4Z,7Z,10Z,13Z,16Z,19Z-docosahexaenoyl)-sn-glycero-3-phosphate + ADP + H(+) [RHEA:40359]
  1,2-ditetradecanoyl-sn-glycerol + ATP = 1,2-ditetradecanoyl-sn-glycero-3-phosphate + ADP + H(+) [RHEA:43444]
Member: diacylglycerol kinase (ATP) (EC 2.7.1.107); alkylglycerol kinase (EC 2.7.1.93). Genes: dgkza (A0A8M2BGE2)
  1,2-di-(9Z-octadecenoyl)-sn-glycerol + ATP = 1,2-di-(9Z-octadecenoyl)-sn-glycero-3-phosphate + ADP + H(+) [RHEA:40327]
  a 1,2-diacyl-sn-glycerol + ATP = a 1,2-diacyl-sn-glycero-3-phosphate + ADP + H(+) [RHEA:10272]
  1-octadecanoyl-2-(5Z,8Z,11Z,14Z-eicosatetraenoyl)-sn-glycerol + ATP = 1-octadecanoyl-2-(5Z,8Z,11Z,14Z-eicosatetraenoyl)-sn-glycero-3-phosphate + ADP + H(+) [RHEA:40323]
  1,2-didecanoyl-sn-glycerol + ATP = 1,2-didecanoyl-sn-glycero-3-phosphate + ADP + H(+) [RHEA:43428]
  1-O-hexadecyl-sn-glycerol + ATP = 1-O-hexadecyl-sn-glycero-3-phosphate + ADP + H(+) [RHEA:41672]
  1-O-hexadecyl-2-acetyl-sn-glycerol + ATP = 1-O-hexadecyl-2-acetyl-sn-glycero-3-phosphate + ADP + H(+) [RHEA:41676]
  a 1-O-alkyl-sn-glycerol + ATP = a 1-O-alkyl-sn-glycero-3-phosphate + ADP + H(+) [RHEA:16937]
  1-O-alkyl-2-acyl-sn-glycerol + ATP = 1-O-alkyl-2-acyl-sn-glycero-3-phosphate + ADP + H(+) [RHEA:44072]
  1-O-hexadecyl-2-(9Z-octadecenoyl)-sn-glycerol + ATP = 1-O-hexadecyl-2-(9Z-octadecenoyl)-sn-glycero-3-phosphate + ADP + H(+) [RHEA:40407]
  1-O-hexadecyl-2-(5Z,8Z,11Z,14Z-eicosatetraenoyl)-sn-glycerol + ATP = 1-O-hexadecyl-2-(5Z,8Z,11Z,14Z-eicosatetraenoyl)-sn-glycero-3-phosphate + ADP + H(+) [RHEA:40403]
  1-hexadecanoyl-2-(9Z-octadecenoyl)-sn-glycerol + ATP = 1-hexadecanoyl-2-(9Z-octadecenoyl)-sn-glycero-3-phosphate + ADP + H(+) [RHEA:43416]
  1,2-di-(5Z,8Z,11Z,14Z)-eicosatetraenoyl-sn-glycerol + ATP = 1,2-di-(5Z,8Z,11Z,14Z)-eicosatetraenoyl-sn-glycero-3-phosphate + ADP + H(+) [RHEA:40351]
  1-eicosanoyl-2-(5Z,8Z,11Z,14Z)-eicosatetraenoyl-sn-glycerol + ATP = 1-eicosanoyl-2-(5Z,8Z,11Z,14Z)-eicosatetraenoyl-sn-glycero-3-phosphate + ADP + H(+) [RHEA:40331]
  1-hexadecanoyl-2-(5Z,8Z,11Z,14Z-eicosatetraenoyl)-sn-glycerol + ATP = 1-hexadecanoyl-2-(5Z,8Z,11Z,14Z-eicosatetraenoyl)-sn-glycero-3-phosphate + ADP + H(+) [RHEA:40335]
  1,2-ditetradecanoyl-sn-glycerol + ATP = 1,2-ditetradecanoyl-sn-glycero-3-phosphate + ADP + H(+) [RHEA:43444]
  1-(9Z-octadecenoyl)-2-hexadecanoyl-sn-glycerol + ATP = 1-(9Z)-octadecenoyl-2-hexadecanoyl-sn-glycero-3-phosphate + ADP + H(+) [RHEA:43420]
  1-octadecanoyl-2-(9Z-octadecenoyl)-sn-glycerol + ATP = 1-octadecanoyl-2-(9Z-octadecenoyl)-sn-glycero-3-phosphate + ADP + H(+) [RHEA:43424]
  1-octadecanoyl-2-(4Z,7Z,10Z,13Z,16Z,19Z-docosahexaenoyl)-sn-glycerol + ATP = 1-octadecanoyl-2-(4Z,7Z,10Z,13Z,16Z,19Z-docosahexaenoyl)-sn-glycero-3-phosphate + ADP + H(+) [RHEA:40359]
Member: diacylglycerol kinase (ATP) (EC 2.7.1.107); alkylglycerol kinase (EC 2.7.1.93). Genes: dgkza (A0A8M2BGB6)
  1,2-di-(9Z-octadecenoyl)-sn-glycerol + ATP = 1,2-di-(9Z-octadecenoyl)-sn-glycero-3-phosphate + ADP + H(+) [RHEA:40327]
  a 1,2-diacyl-sn-glycerol + ATP = a 1,2-diacyl-sn-glycero-3-phosphate + ADP + H(+) [RHEA:10272]
  1-octadecanoyl-2-(5Z,8Z,11Z,14Z-eicosatetraenoyl)-sn-glycerol + ATP = 1-octadecanoyl-2-(5Z,8Z,11Z,14Z-eicosatetraenoyl)-sn-glycero-3-phosphate + ADP + H(+) [RHEA:40323]
  1,2-didecanoyl-sn-glycerol + ATP = 1,2-didecanoyl-sn-glycero-3-phosphate + ADP + H(+) [RHEA:43428]
  1-O-hexadecyl-sn-glycerol + ATP = 1-O-hexadecyl-sn-glycero-3-phosphate + ADP + H(+) [RHEA:41672]
  1-O-hexadecyl-2-acetyl-sn-glycerol + ATP = 1-O-hexadecyl-2-acetyl-sn-glycero-3-phosphate + ADP + H(+) [RHEA:41676]
  1-O-alkyl-2-acyl-sn-glycerol + ATP = 1-O-alkyl-2-acyl-sn-glycero-3-phosphate + ADP + H(+) [RHEA:44072]
  a 1-O-alkyl-sn-glycerol + ATP = a 1-O-alkyl-sn-glycero-3-phosphate + ADP + H(+) [RHEA:16937]
  1-O-hexadecyl-2-(9Z-octadecenoyl)-sn-glycerol + ATP = 1-O-hexadecyl-2-(9Z-octadecenoyl)-sn-glycero-3-phosphate + ADP + H(+) [RHEA:40407]
  1-O-hexadecyl-2-(5Z,8Z,11Z,14Z-eicosatetraenoyl)-sn-glycerol + ATP = 1-O-hexadecyl-2-(5Z,8Z,11Z,14Z-eicosatetraenoyl)-sn-glycero-3-phosphate + ADP + H(+) [RHEA:40403]
  1-hexadecanoyl-2-(9Z-octadecenoyl)-sn-glycerol + ATP = 1-hexadecanoyl-2-(9Z-octadecenoyl)-sn-glycero-3-phosphate + ADP + H(+) [RHEA:43416]
  1-eicosanoyl-2-(5Z,8Z,11Z,14Z)-eicosatetraenoyl-sn-glycerol + ATP = 1-eicosanoyl-2-(5Z,8Z,11Z,14Z)-eicosatetraenoyl-sn-glycero-3-phosphate + ADP + H(+) [RHEA:40331]
  1,2-di-(5Z,8Z,11Z,14Z)-eicosatetraenoyl-sn-glycerol + ATP = 1,2-di-(5Z,8Z,11Z,14Z)-eicosatetraenoyl-sn-glycero-3-phosphate + ADP + H(+) [RHEA:40351]
  1-hexadecanoyl-2-(5Z,8Z,11Z,14Z-eicosatetraenoyl)-sn-glycerol + ATP = 1-hexadecanoyl-2-(5Z,8Z,11Z,14Z-eicosatetraenoyl)-sn-glycero-3-phosphate + ADP + H(+) [RHEA:40335]
  1-(9Z-octadecenoyl)-2-hexadecanoyl-sn-glycerol + ATP = 1-(9Z)-octadecenoyl-2-hexadecanoyl-sn-glycero-3-phosphate + ADP + H(+) [RHEA:43420]
  1-octadecanoyl-2-(9Z-octadecenoyl)-sn-glycerol + ATP = 1-octadecanoyl-2-(9Z-octadecenoyl)-sn-glycero-3-phosphate + ADP + H(+) [RHEA:43424]
  1,2-ditetradecanoyl-sn-glycerol + ATP = 1,2-ditetradecanoyl-sn-glycero-3-phosphate + ADP + H(+) [RHEA:43444]
  1-octadecanoyl-2-(4Z,7Z,10Z,13Z,16Z,19Z-docosahexaenoyl)-sn-glycerol + ATP = 1-octadecanoyl-2-(4Z,7Z,10Z,13Z,16Z,19Z-docosahexaenoyl)-sn-glycero-3-phosphate + ADP + H(+) [RHEA:40359]
Member: diacylglycerol kinase (ATP) (EC 2.7.1.107); alkylglycerol kinase (EC 2.7.1.93). Genes: dgkzb (A0A8M1RN59)
  1,2-di-(9Z-octadecenoyl)-sn-glycerol + ATP = 1,2-di-(9Z-octadecenoyl)-sn-glycero-3-phosphate + ADP + H(+) [RHEA:40327]
  a 1,2-diacyl-sn-glycerol + ATP = a 1,2-diacyl-sn-glycero-3-phosphate + ADP + H(+) [RHEA:10272]
  1-octadecanoyl-2-(5Z,8Z,11Z,14Z-eicosatetraenoyl)-sn-glycerol + ATP = 1-octadecanoyl-2-(5Z,8Z,11Z,14Z-eicosatetraenoyl)-sn-glycero-3-phosphate + ADP + H(+) [RHEA:40323]
  1,2-didecanoyl-sn-glycerol + ATP = 1,2-didecanoyl-sn-glycero-3-phosphate + ADP + H(+) [RHEA:43428]
  1-O-hexadecyl-2-acetyl-sn-glycerol + ATP = 1-O-hexadecyl-2-acetyl-sn-glycero-3-phosphate + ADP + H(+) [RHEA:41676]
  1-O-hexadecyl-sn-glycerol + ATP = 1-O-hexadecyl-sn-glycero-3-phosphate + ADP + H(+) [RHEA:41672]
  a 1-O-alkyl-sn-glycerol + ATP = a 1-O-alkyl-sn-glycero-3-phosphate + ADP + H(+) [RHEA:16937]
  1-O-alkyl-2-acyl-sn-glycerol + ATP = 1-O-alkyl-2-acyl-sn-glycero-3-phosphate + ADP + H(+) [RHEA:44072]
  1-O-hexadecyl-2-(9Z-octadecenoyl)-sn-glycerol + ATP = 1-O-hexadecyl-2-(9Z-octadecenoyl)-sn-glycero-3-phosphate + ADP + H(+) [RHEA:40407]
  1-O-hexadecyl-2-(5Z,8Z,11Z,14Z-eicosatetraenoyl)-sn-glycerol + ATP = 1-O-hexadecyl-2-(5Z,8Z,11Z,14Z-eicosatetraenoyl)-sn-glycero-3-phosphate + ADP + H(+) [RHEA:40403]
  1-hexadecanoyl-2-(9Z-octadecenoyl)-sn-glycerol + ATP = 1-hexadecanoyl-2-(9Z-octadecenoyl)-sn-glycero-3-phosphate + ADP + H(+) [RHEA:43416]
  1-eicosanoyl-2-(5Z,8Z,11Z,14Z)-eicosatetraenoyl-sn-glycerol + ATP = 1-eicosanoyl-2-(5Z,8Z,11Z,14Z)-eicosatetraenoyl-sn-glycero-3-phosphate + ADP + H(+) [RHEA:40331]
  1-hexadecanoyl-2-(5Z,8Z,11Z,14Z-eicosatetraenoyl)-sn-glycerol + ATP = 1-hexadecanoyl-2-(5Z,8Z,11Z,14Z-eicosatetraenoyl)-sn-glycero-3-phosphate + ADP + H(+) [RHEA:40335]
  1,2-di-(5Z,8Z,11Z,14Z)-eicosatetraenoyl-sn-glycerol + ATP = 1,2-di-(5Z,8Z,11Z,14Z)-eicosatetraenoyl-sn-glycero-3-phosphate + ADP + H(+) [RHEA:40351]
  1,2-ditetradecanoyl-sn-glycerol + ATP = 1,2-ditetradecanoyl-sn-glycero-3-phosphate + ADP + H(+) [RHEA:43444]
  1-octadecanoyl-2-(4Z,7Z,10Z,13Z,16Z,19Z-docosahexaenoyl)-sn-glycerol + ATP = 1-octadecanoyl-2-(4Z,7Z,10Z,13Z,16Z,19Z-docosahexaenoyl)-sn-glycero-3-phosphate + ADP + H(+) [RHEA:40359]
  1-(9Z-octadecenoyl)-2-hexadecanoyl-sn-glycerol + ATP = 1-(9Z)-octadecenoyl-2-hexadecanoyl-sn-glycero-3-phosphate + ADP + H(+) [RHEA:43420]
  1-octadecanoyl-2-(9Z-octadecenoyl)-sn-glycerol + ATP = 1-octadecanoyl-2-(9Z-octadecenoyl)-sn-glycero-3-phosphate + ADP + H(+) [RHEA:43424]
Member: diacylglycerol kinase (ATP) (EC 2.7.1.107). Genes: dgke (A0A8M1NVX4)
  1,2-di-(9Z-octadecenoyl)-sn-glycerol + ATP = 1,2-di-(9Z-octadecenoyl)-sn-glycero-3-phosphate + ADP + H(+) [RHEA:40327]
  a 1,2-diacyl-sn-glycerol + ATP = a 1,2-diacyl-sn-glycero-3-phosphate + ADP + H(+) [RHEA:10272]
  1-octadecanoyl-2-(9Z,12Z)-octadecadienoyl-sn-glycerol + ATP = 1-octadecanoyl-2-(9Z,12Z-octadecadienoyl)-sn-glycero-3-phosphate + ADP + H(+) [RHEA:40339]
  1-eicosanoyl-2-(5Z,8Z,11Z,14Z)-eicosatetraenoyl-sn-glycerol + ATP = 1-eicosanoyl-2-(5Z,8Z,11Z,14Z)-eicosatetraenoyl-sn-glycero-3-phosphate + ADP + H(+) [RHEA:40331]
  1,2-di-(5Z,8Z,11Z,14Z)-eicosatetraenoyl-sn-glycerol + ATP = 1,2-di-(5Z,8Z,11Z,14Z)-eicosatetraenoyl-sn-glycero-3-phosphate + ADP + H(+) [RHEA:40351]
  1-hexadecanoyl-2-(5Z,8Z,11Z,14Z-eicosatetraenoyl)-sn-glycerol + ATP = 1-hexadecanoyl-2-(5Z,8Z,11Z,14Z-eicosatetraenoyl)-sn-glycero-3-phosphate + ADP + H(+) [RHEA:40335]
  1,2-di-(9Z,12Z-octadecadienoyl)-sn-glycerol + ATP = 1,2-di-(9Z,12Z-octadecadienoyl)-sn-glycero-3-phosphate + ADP + H(+) [RHEA:40355]
Other members. Genes: dgat1b (A0A8M1N0M9), si:dkey-172j4.3 (A0AC58G413), dgat1a (A0ACM8Q3J3), dgkaa (A0ACM8QA57)
